Asparagine biosynthesis in Thermoplasma acidophilum DSM 1728

Genome GCF_000195915.1 (Thermoplasmatota); 1 of 2 orthologous groups present.

- AsnB, Asparagine synthetase B (glutamine-hydrolyzing) (COG0367; EC 6.3.5.4): TA_RS01625 (WP_010900744.1, 236 aa)
Not found in this genome: AsnA (COG2502)
